Pathway: Mismatch repair - Actimicrobium sp. CCC2.4
KEGG pathway actb03430
Organism: Actimicrobium sp. CCC2.4 (Prokaryotes > Bacteria > Betaproteobacteria > Actimicrobium)
Genes are placed on KEGG's reference pathway by orthology. The organism may not use every step.
Class: Genetic Information Processing > Replication and repair

Genes:
* mutS (RHM62_11970): DNA mismatch repair protein MutS [K03555]
* mutL (RHM62_18835): DNA mismatch repair endonuclease MutL [K03572]
* RHM62_01835: ATP-dependent helicase [K03657; EC 5.6.2.4]
* RHM62_05125: UvrD-helicase domain-containing protein [K03657; EC 5.6.2.4]
* sbcB (RHM62_18000): exodeoxyribonuclease I [K01141; EC 3.1.11.1]
* xseA (RHM62_17415): exodeoxyribonuclease VII large subunit [K03601; EC 3.1.11.6]
* RHM62_05210: exodeoxyribonuclease VII small subunit [K03602; EC 3.1.11.6]
* recJ (RHM62_10655): single-stranded-DNA-specific exonuclease RecJ [K07462; EC 3.1.-.-]
* ssb (RHM62_00385): single-stranded DNA-binding protein [K03111]
* dnaE (RHM62_18445): DNA polymerase III subunit alpha [K02337; EC 2.7.7.7]
* dnaN (RHM62_01790): DNA polymerase III subunit beta [K02338; EC 2.7.7.7]
* dnaX (RHM62_16355): DNA polymerase III subunit gamma/tau [K02343; EC 2.7.7.7]
* holA (RHM62_03750): DNA polymerase III subunit delta [K02340; EC 2.7.7.7]
* RHM62_10115: DNA polymerase III subunit delta' [K02341; EC 2.7.7.7]
* RHM62_07690: 3'-5' exonuclease [K02342; EC 2.7.7.7]
* RHM62_12210: exonuclease domain-containing protein [K02342; EC 2.7.7.7]
* dnaQ (RHM62_16015): DNA polymerase III subunit epsilon [K02342; EC 2.7.7.7]
* RHM62_05550: DNA polymerase III subunit chi [K02339; EC 2.7.7.7]
* ligA (RHM62_12650): NAD-dependent DNA ligase LigA [K01972; EC 6.5.1.2]
